Gut microbiome atlas model msp_0560: Reactions with no subsystem (part 1 of 2)
Organism: unclassified Christensenellaceae-Catabacteriaceae (metagenomic species pangenome msp_0560)
345 reactions.

reaction | equation | compartment | EC | gene rule | PMID
CoA:NAD+ oxidoreductase | NADH + H+ + CoA-disulfide → NAD + 2 CoA | cytosol | 1.8.1.14 | - | -
Triphosphate phosphohydrolase | Phosphate + PPi → H2O + Triphosphate | cytosol | 3.6.1.25, 3.6.1.1 | - | -
ATP:polyphosphate phosphotransferase | ADP + H+ + Triphosphate → ATP + PPi | cytosol | 2.7.4.1 | - | -
adenylate kinase (Inorganic triphosphate) | AMP + H+ + Triphosphate ⇌ ADP + PPi | cytosol | 2.7.4.3 | - | -
Adenosine 3',5'-bisphosphate 3'(2')-phosphohydrolase | H2O + Adenosine 3-5-bisphosphate → Phosphate + AMP + H+ | cytosol | 3.1.3.7 | - | -
Acetamide amidohydrolase | H2O + Acetamide → NH3 + Acetate | cytosol | 3.5.1.4 | - | -
Acetyl-CoA:glycine C-acetyltransferase | CoA + 2-Amino-acetoacetate → Acetyl-CoA + Glycine | cytosol | 2.3.1.29 | - | -
Acetyl-CoA:maltose O-acetyltransferase | Acetyl-CoA + Maltose → CoA + Acetyl-maltose | cytosol | 2.3.1.79 | - | -
Acetyl-CoA:chloramphenicol O3-acetyltransferase | Acetyl-CoA + Chloramphenicol → CoA + Chloramphenicol 3-acetate | cytosol | 2.3.1.28 | - | -
Acyl-CoA:beta-D-galactoside 6-acetyltransferase | Acetyl-CoA + beta-D-Galactoside → CoA + 6-Acetyl-beta-D-galactoside | cytosol | 2.3.1.18 | - | -
Acetyl-CoA:carbon-dioxide ligase (ADP-forming) | Acetyl-CoA + Carboxybiotin-carboxyl-carrier protein → Malonyl-CoA + Holo-[carboxylase] | cytosol | 6.4.1.2 | - | -
Biomass_Bacteria | 54.613 H2O + 59.98 ATP + 0.001787 NAD + 4.5e-05 NADH + 0.000335 NADPH + 0.000112 NADP + 0.000168 CoA + 0.01128 NH3 + 0.000223 FAD + 0.000223 Pyridoxal phosphate + 0.000223 S-Adenosyl-L-methionine + 0.000279 Acetyl-CoA + 0.2557 L-Glutamate + 0.000223 Heme + 0.003008 Mn2+ + 0.5953 Glycine + 0.003008 Zn2+ + 0.4991 L-Alanine + 0.2091 GTP + 0.3334 L-Lysine + 0.2342 L-Aspartate + 0.000223 GSH + 0.00376 Sulfate + 0.2874 L-Arginine + 0.1298 CTP + 0.2557 L-Glutamine + 0.2097 L-Serine + 0.000223 TPP + 0.003008 Cu2+ + 0.1493 L-Methionine + 0.1401 UTP + 0.004512 Ca2+ + 0.05523 L-Tryptophan + 0.18 L-Phenylalanine + 0.134 L-Tyrosine + 3.1e-05 Malonyl-CoA + 9.8e-05 Succinyl-CoA + 0.08899 L-Cysteine + 0.000223 Tetrahydrofolate + 0.004512 Cl- + 0.4378 L-Leucine + 0.02481 dATP + 0.03327 Putrescine + 0.0921 L-Histidine + 0.000223 5-10-Methylenetetrahydrofolate + 0.2148 L-Proline + 0.2342 L-Asparagine + 0.003008 Co2+ + 0.4119 L-Valine + 0.2465 L-Threonine + 0.000223 10-Formyltetrahydrofolate + 0.000223 Chorismate + 0.000223 Riboflavin + 0.02561 dGTP + 0.007519 Mg + 0.006744 Spermidine + 0.2823 L-Isoleucine + 0.000223 5-Methyltetrahydrofolate + 0.02561 dCTP + 0.02481 TTP + 0.000223 Siroheme + 5.5e-05 Bactoprenyl diphosphate + 0.006767 Fe2+ + 0.006767 fe3 + 0.001345 two linked disacharide tripeptide murein units (uncrosslinked, middle of chain) + 0.000605 two disacharide linked murein units, tripeptide crosslinked tetrapeptide (A2pm->D-ala) (middle of chain) + 0.005381 two linked disacharide tetrapeptide murein units (uncrosslinked, middle of chain) + 0.005448 two disacharide linked murein units, tetrapeptide corsslinked tetrapeptide (A2pm->D-ala) (middle of chain) + 0.000673 three disacharide linked murein units (tetrapeptide crosslinked tetrapeptide (A2pm->D-ala) & tetrapeptide corsslinked tetrapeptide (A2pm->D-ala)) (middle of chain) → 59.81 ADP + 58.8062 Phosphate + 0.7498 PPi + 59.81 H+ + Biomass | cytosol | - | - | -
biotin-carboxyl-carrier-protein:carbon-dioxide ligase (ADP-forming) | ATP + H2CO3 + Holo-[carboxylase] ⇌ ADP + Phosphate + H+ + Carboxybiotin-carboxyl-carrier protein | cytosol | 6.3.4.14 | - | -
D-glucose O-acetyltransferase | Acetyl-CoA + D-Glucose → CoA + 6-Acetyl-D-glucose | cytosol | 2.3.1.79 | - | -
Spermidine acetyltransferase (N8) | Acetyl-CoA + Spermidine → CoA + H+ + N8-Acetylspermidine | cytosol | 2.3.1.57 | - | -
Spermidine acetyltransferase (spermine) | 2 Acetyl-CoA + Spermine → 2 CoA + 2 H+ + N1,N12-Diacetylspermine | cytosol | 2.3.1.57 | - | -
Acetyl-CoA:histone acetyltransferase | Acetyl-CoA + Histone-L-lysine → CoA + Acetylhistone | cytosol | 2.3.1.48 | - | -
acetyl-CoA:phosphinothricin N-acetyltransferase | Acetyl-CoA + Phosphinothricin ⇌ CoA + N-Acetylphinothricin | cytosol | 2.3.1.183 | - | -
Glycodeoxycholate amidohydrolase | H2O + Glycodeoxycholate ⇌ Glycine + Deoxycholate | cytosol | 3.5.1.24 | - | -
glycine-cleavage complex (lipoamide), mitochondrial | Glycine + H+ + Lipoamide ⇌ CO2 + S-aminomethyldihydrolipoamide | cytosol | 1.4.4.2 | - | -
glycine-cleavage system (lipoamide) irreversible, mitochondrial | Tetrahydrofolate + S-aminomethyldihydrolipoamide ⇌ NH3 + 5-10-Methylenetetrahydrofolate + Dihydrolipoamide | cytosol | 2.1.2.10 | - | -
5-Methyltetrahyfrofolate:(acceptor) oxidoreductase | 5-10-Methylenetetrahydrofolate + FADH2 ⇌ FAD + 5-Methyltetrahydrofolate | cytosol | 1.5.1.20, 1.7.99.5 | - | -
5,10-Methylenetetrahydrofolate:tRNA-UpsiC | 5-10-Methylenetetrahydrofolate + FADH2 + tRNA UpsiC → FAD + Tetrahydrofolate + tRNA TpsiC | cytosol | 2.1.1.74 | - | -
TMDSf | 5-10-Methylenetetrahydrofolate + dUMP + FMNH2 ⇌ FMN + Tetrahydrofolate + dTMP | cytosol | 2.1.1.45 | - | -
PDH2 | CoA + Pyruvate + FMN + H+ → CO2 + Acetyl-CoA + FMNH2 | cytosol | 1.2.7.1 | - | -
Dihydrolipoamide:NAD+ oxidoreductase | NAD + Dihydrolipoamide ⇌ NADH + H+ + Lipoamide | cytosol | 1.8.1.4 | - | -
3-methyl-2-oxobutanoate:[dihydrolipoyllysine-residue | H+ + 3-Methyl-2-oxobutanoate + Lipoamide → CO2 + S-(2-Methylpropionyl)-dihydrolipoamide | cytosol | 1.2.4.4 | - | -
4-methyl-2-oxopentanoate:[dihydrolipoyllysine-residue | H+ + 4MOP + Lipoamide → CO2 + S-(3-Methylbutanoyl)-dihydrolipoamide | cytosol | 1.2.4.4 | - | -
(S)-3-Methyl-2-oxopentanoate:[dihydrolipoyllysine-residue | H+ + Lipoamide + 3MOP → CO2 + S-(2-Methylbutanoyl)-dihydrolipoamide | cytosol | 1.2.4.4 | - | -
4-methyl-2-oxopentanoate:[dihydrolipoyllysine-residue | H+ + 4MOP + Lipoamide → CO2 + S-(3-Methylbutanoyl)-dihydrolipoamide-E | cytosol | 1.2.4.4 | - | -
(S)-3-Methyl-2-oxopentanoate:[dihydrolipoyllysine-residue | H+ + Lipoamide + 3MOP → CO2 + S-(2-Methylbutanoyl)-dihydrolipoamide-E | cytosol | 1.2.4.4 | - | -
thiazole phosphate synthesis (xylulose 5-phosphate), yeast-specific | Glycine + H+ + L-Cysteine + D-Xylulose5-phosphate + O-Acetyl-L-homoserine → 3 H2O + CO2 + NH3 + Pyruvate + Acetate + GABA + 4-Methyl-5--2-phosphoethyl-thiazole | cytosol | - | - | -
Cystathionine L-homocysteine-lyase (deaminating) | H2O + Cystathionine ⇌ NH3 + Pyruvate + Homocysteine | cytosol | 4.4.1.8 | - | -
2-Acetolactate pyruvate-lyase (carboxylating) | TPP + ALCTT ⇌ Pyruvate + 2-Hydroxyethyl-ThPP | cytosol | 2.2.1.6 | - | -
rxn05938 | CoA + Pyruvate + Oxidizedferredoxin → CO2 + Acetyl-CoA + H+ + Reducedferredoxin | cytosol | 1.2.7.1 | - | -
L-Glutamate:ferredoxin oxidoreductase (transaminating) | 2 L-Glutamate + Oxidizedferredoxin ⇌ 2-Oxoglutarate + L-Glutamine + 2 H+ + Reducedferredoxin | cytosol | 1.4.7.1 | - | -
4-Hydroxy-L-glutamate:2-oxoglutarate aminotransferase | 2-Oxoglutarate + 4-Hydroxy-L-glutamate ⇌ L-Glutamate + 4-Hydroxy-2-oxoglutarate | cytosol | 2.6.1.23, 2.6.1.1 | - | -
10-Formyltetrahydrofolate:L-glutamate ligase (ADP-forming) | ATP + L-Glutamate + 10-Formyltetrahydrofolate → ADP + Phosphate + H+ + 10-Formyl-THF-L-glutamate | cytosol | 6.3.2.12, 6.3.2.17 | - | -
10-Formyltetrahydrofolyl L-glutamate:L-glutamate gamma-ligase | ATP + L-Glutamate + 10-Formyl-THF-L-glutamate → ADP + Phosphate + H+ + 10-Formyl-THF-polyglutamate | cytosol | 6.3.2.17 | - | -
D-Lysine:2-oxoglutarate aminotransferase | 2-Oxoglutarate + D-Lysine ⇌ L-Glutamate + 2-Oxo-6-aminocaproate | cytosol | 2.6.1.21 | - | -
Oxalosuccinate:NADP+ oxidoreductase (decarboxylating) | NADPH + CO2 + 2-Oxoglutarate → NADP + 2 H+ + Oxalosuccinate | cytosol | 1.1.1.42 | - | -
2-oxoglutarate synthase (rev) | CO2 + H+ + Succinyl-CoA + Reducedferredoxin ⇌ CoA + 2-Oxoglutarate + Oxidizedferredoxin | cytosol | 1.2.7.3 | - | -
rxn11732 | NADH + 2-Oxoglutarate + H+ → NAD + 2-Hydroxyglutarate | cytosol | 1.1.1.95 | - | -
Reduced ferredoxin:H+ oxidoreductase | 2 Oxidizedferredoxin + H2 → 2 H+ + 2 Reducedferredoxin | cytosol | 1.12.7.2 | - | -
Ferredoxin:NADP+ oxidoreductase | NADP + H+ + Reducedferredoxin ⇌ NADPH + Oxidizedferredoxin | cytosol | 1.18.1.2 | - | -
2-oxobutanoate:ferredoxin 2-oxidoreductase (CoA-propionylating) | CoA + 2-Oxobutyrate + Oxidizedferredoxin ⇌ CO2 + H+ + Propionyl-CoA + Reducedferredoxin | cytosol | 1.2.7.1, 1.2.7.2 | - | -
3-(indol-3-yl)pyruvate:ferredoxin oxidoreductase | CO2 + H+ + S-2-(Indol-3-yl)acetyl-CoA + Reducedferredoxin → CoA + Indolepyruvate + Oxidizedferredoxin | cytosol | 1.2.7.8 | - | -
4-oxalcitromalate aldolase | 4-oxalcitromalate ⇌ Pyruvate + Oxaloacetate | cytosol | 4.1.3.17 | - | -
rxn90005 | Pyruvate + TTP ⇌ Phosphoenolpyruvate + dTDP | cytosol | 2.7.1.40 | - | -
UTP:pyruvate O2-phosphotransferase | UDP + Phosphoenolpyruvate → Pyruvate + UTP | cytosol | 2.7.1.40 | - | -
UTP:D-fructose-6-phosphate 1-phosphotransferase | UTP + D-fructose-6-phosphate → UDP + D-fructose-1,6-bisphosphate | cytosol | 2.7.1.11 | - | -
UTP:Sedoheptulose 7-phosphate 1-phosphotransferase | UTP + Sedoheptulose7-phosphate → UDP + Sedoheptulose 1,7-bisphosphate | cytosol | 2.7.1.11 | - | -
(S)-2-Aceto-2-hydroxybutanoate pyruvate-lyase (carboxylating) | 2-Oxobutyrate + 2-Hydroxyethyl-ThPP → TPP + 2-Aceto-2-hydroxybutanoate | cytosol | 2.2.1.6 | - | -
D-xylulose-5-phosphate:thiamin diphosphate | TPP + D-Xylulose5-phosphate ⇌ Glyceraldehyde3-phosphate + 2-(1,2-Dihydroxyethyl)-TPP | cytosol | 2.2.1.1, 2.2.1.3 | - | -
D-Sedoheptulose-7-phosphate:thiamin diphosphate | TPP + Sedoheptulose7-phosphate ⇌ ribose-5-phosphate + 2-(1,2-Dihydroxyethyl)-TPP | cytosol | 2.2.1.1 | - | -
Taurodeoxycholate amidohydrolase | H2O + Taurodeoxycholate ⇌ Taurine + Deoxycholate | cytosol | 3.5.1.24 | - | -
D-Mannitol-1-phosphate:NAD+ 5-oxidoreductase | NAD + D-mannitol-1-phosphate ⇌ NADH + H+ + D-fructose-6-phosphate | cytosol | 1.1.1.17 | - | -
Pyrophosphate:D-fructose-6-phosphate 1-phosphotransferase | PPi + D-fructose-6-phosphate → Phosphate + H+ + D-fructose-1,6-bisphosphate | cytosol | 2.7.1.90 | - | -
CTP:D-fructose-6-phosphate 1-phosphotransferase | CTP + D-fructose-6-phosphate → CDP + D-fructose-1,6-bisphosphate | cytosol | 2.7.1.11 | - | -
ITP:D-fructose-6-phosphate 1-phosphotransferase | ITP + D-fructose-6-phosphate → IDP + D-fructose-1,6-bisphosphate | cytosol | 2.7.1.11 | - | -
adentylate kinase (ITP) | AMP + ITP ⇌ ADP + IDP | cytosol | 2.7.4.3 | - | -
D-Glucose-6-phosphate ketol-isomerase | D-glucose-6-phosphate ⇌ D-fructose-6-phosphate | cytosol | 5.3.1.9 | - | -
D-Mannose-6-phosphate ketol-isomerase | D-mannose-6-phosphate ⇌ D-fructose-6-phosphate | cytosol | 5.3.1.8 | - | -
ATP:D-fructose 6-phosphotransferase | ATP + D-Fructose → ADP + D-fructose-6-phosphate | cytosol | 2.7.1.1, 2.7.1.4 | - | -
Glycerophosphodiester glycerophosphohydrolase | H2O + Glycerophosphodiester → Alcohol + Glycerol-3-phosphate | cytosol | 3.1.4.46 | - | -
thiol-containing-reductant:hydroperoxide oxidoreductase | H2O + Alcohol + R-S-S-R → 2 RSH + ROOH | cytosol | 1.11.1.15 | - | -
thiol-containing-reductant:hydroperoxide oxidoreductase | 2 RSH + ROOH ⇌ H2O + ROH + R-S-S-R | cytosol | 1.11.1.15 | - | -
G3POA_BS | Glycerol-3-phosphate + 0.1 Palmitoyl-CoA + 0.03 strcoa + 0.03 Myristoyl-CoA + 0.07 fa11coa + 0.17 fa12coa + 0.01 fa1coa + 0.2 fa3coa + 0.34 fa4coa + 0.05 fa6coa ⇌ CoA + 0.01 1ag3p_BS | cytosol | 2.3.1.15 | - | -
glycerol-3-phosphate O-acyltransferase | Glycerol-3-phosphate + 0.1 Palmitoyl-CoA + 0.03 strcoa + 0.03 Myristoyl-CoA + 0.07 Iso-C17:0 CoA + 0.17 Anteiso-C17:0 CoA + 0.01 Iso-C14:0 CoA + 0.2 Iso-C15:0 CoA + 0.34 Anteiso-C15:0 CoA + 0.05 Iso-C16:0 CoA ⇌ CoA + 0.01 1ag3p_BS | cytosol | 2.3.1.15 | - | -
glycerol-3-phosphate acyltransferase (C12:0) | Glycerol-3-phosphate + Dodecanoyl-ACP → ACP + 1-dodecanoyl-sn-glycerol 3-phosphate | cytosol | 2.3.1.15 | - | -
tetradecanoyl-ACP:[acyl-carrier-protein] transferase | CoA + Myristoyl-ACP ⇌ Myristoyl-CoA + ACP | cytosol | 2.3.1.1 | - | -
myristoyl-glycerol-3-phosphate O-acyltransferase | Glycerol-3-phosphate + Myristoyl-CoA → CoA + 1-tetradecanoyl-sn-glycerol 3-phosphate | cytosol | 2.3.1.15 | - | -
1-tetradecanoyl-sn-glycerol 3-phosphate O-acyltransferase (n-C14:0) | Myristoyl-ACP + 1-tetradecanoyl-sn-glycerol 3-phosphate → ACP + 1,2-ditetradecanoyl-sn-glycerol 3-phosphate | cytosol | 2.3.1.51 | - | -
1-tetradec-7-enoyl-sn-glycerol 3-phosphate O-acyltransferase (n-C14:1) | Tetradecenoyl-ACP + 1-tetradec-7-enoyl-sn-glycerol 3-phosphate ⇌ ACP + 1,2-ditetradec-7-enoyl-sn-glycerol 3-phosphate | cytosol | 2.3.1.51 | - | -
1-octadec-7-enoyl-sn-glycerol 3-phosphate O-acyltransferase (n-C18:1) | Octadecenoyl-ACP + 1-octadec-11-enoyl-sn-glycerol 3-phosphate ⇌ ACP + 1,2-dioctadec-11-enoyl-sn-glycerol 3-phosphate | cytosol | 2.3.1.51 | - | -
glycerol-3-phosphate acyltransferase (C14:1) | Glycerol-3-phosphate + Tetradecenoyl-ACP ⇌ ACP + 1-tetradec-7-enoyl-sn-glycerol 3-phosphate | cytosol | 2.3.1.15 | - | -
glycerol-3-phosphate acyltransferase (C18:1) | Glycerol-3-phosphate + Octadecenoyl-ACP ⇌ ACP + 1-octadec-11-enoyl-sn-glycerol 3-phosphate | cytosol | 2.3.1.15 | - | -
Lysophospholipase L1 (2-acylglycerophosphotidate, n-C18:1) (periplasm) | H2O + 1-octadec-11-enoyl-sn-glycerol 3-phosphate → H+ + Glycerol-3-phosphate + octadecenoate | cytosol | 3.1.1.5 | - | -
glycerol-3-phosphate acyltransferase (C14:0) | Glycerol-3-phosphate + Myristoyl-ACP → ACP + 1-tetradecanoyl-sn-glycerol 3-phosphate | cytosol | 2.3.1.15 | - | -
Lysophospholipase L1 (2-acylglycerophosphotidate, n-C14:0) (periplasm) | H2O + 1-tetradecanoyl-sn-glycerol 3-phosphate → H+ + Glycerol-3-phosphate + Myristic acid | cytosol | 3.1.1.5 | - | -
glycerol-3-phosphate acyltransferase (C16:0) | Glycerol-3-phosphate + Palmitoyl-ACP → ACP + 1-hexadecanoyl-sn-glycerol 3-phosphate | cytosol | 2.3.1.15 | - | -
1-hexadecanoyl-sn-glycerol 3-phosphate O-acyltransferase (n-C16:0) | Palmitoyl-ACP + 1-hexadecanoyl-sn-glycerol 3-phosphate → ACP + 1,2-dihexadecanoyl-sn-glycerol 3-phosphate | cytosol | 2.3.1.51 | - | -
CDP-diacylglycerol synthetase (n-C16:0) | CTP + 1,2-dihexadecanoyl-sn-glycerol 3-phosphate ⇌ PPi + CDP-1,2-dihexadecanoylglycerol | cytosol | 2.7.7.41 | - | -
Phosphatidylglycerol synthase (n-C16:0) | Glycerol-3-phosphate + CDP-1,2-dihexadecanoylglycerol → CMP + Phosphatidylglycerophosphate dihexadecanoyl | cytosol | 2.7.8.5 | - | -
Lysophospholipase L1 (2-acylglycerophosphotidate, n-C16:0) (periplasm) | H2O + 1-hexadecanoyl-sn-glycerol 3-phosphate → H+ + Glycerol-3-phosphate + Palmitate | cytosol | 3.1.1.5 | - | -
glycerol-3-phosphate acyltransferase (C16:1) | Glycerol-3-phosphate + Hexadecenoyl-ACP → ACP + 1-hexadec-9-enoyl-sn-glycerol 3-phosphate | cytosol | 2.3.1.15 | - | -
1-hexadec-7-enoyl-sn-glycerol 3-phosphate O-acyltransferase (n-C16:1) | Hexadecenoyl-ACP + 1-hexadec-9-enoyl-sn-glycerol 3-phosphate → ACP + 1,2-dihexadec-9-enoyl-sn-glycerol 3-phosphate | cytosol | 2.3.1.51 | - | -
CDP-diacylglycerol synthetase (n-C16:1) | CTP + 1,2-dihexadec-9-enoyl-sn-glycerol 3-phosphate ⇌ PPi + CDP-1,2-dihexadec-9-enoylglycerol | cytosol | 2.7.7.41 | - | -
Phosphatidylglycerol synthase (n-C16:1) | Glycerol-3-phosphate + CDP-1,2-dihexadec-9-enoylglycerol ⇌ CMP + Phosphatidylglycerophosphate dihexadec-9-enoyl | cytosol | 2.7.8.5 | - | -
Lysophospholipase L1 (2-acylglycerophosphotidate, n-C16:1) (periplasm) | H2O + 1-hexadec-9-enoyl-sn-glycerol 3-phosphate → H+ + Glycerol-3-phosphate + hexadecenoate | cytosol | 3.1.1.5 | - | -
glycerol-3-phosphate acyltransferase (C18:0) | Glycerol-3-phosphate + Octadecanoyl-ACP → ACP + 1-octadecanoyl-sn-glycerol 3-phosphate | cytosol | 2.3.1.15 | - | -
1-octadecanoyl-sn-glycerol 3-phosphate O-acyltransferase (n-C18:0) | Octadecanoyl-ACP + 1-octadecanoyl-sn-glycerol 3-phosphate → ACP + 1,2-dioctadecanoyl-sn-glycerol 3-phosphate | cytosol | 2.3.1.51 | - | -
CDP-diacylglycerol synthetase (n-C18:0) | CTP + 1,2-dioctadecanoyl-sn-glycerol 3-phosphate ⇌ PPi + CDP-1,2-dioctadecanoylglycerol | cytosol | 2.7.7.41 | - | -
Phosphatidylglycerol synthase (n-C18:0) | Glycerol-3-phosphate + CDP-1,2-dioctadecanoylglycerol ⇌ CMP + Phosphatidylglycerophosphate dioctadecanoyl | cytosol | 2.7.8.5 | - | -
Lysophospholipase L1 (2-acylglycerophosphotidate, n-C18:0) (periplasm) | H2O + 1-octadecanoyl-sn-glycerol 3-phosphate → H+ + Glycerol-3-phosphate + ocdca | cytosol | 3.1.1.5 | - | -
Phosphatidylglycerol synthase (n-C12:0) | Glycerol-3-phosphate + CDP-1,2-didodecanoylglycerol ⇌ CMP + Phosphatidylglycerophosphate didodecanoyl | cytosol | 2.7.8.5 | - | -
Phosphatidylglycerol synthase (n-C14:0) | Glycerol-3-phosphate + CDP-1,2-ditetradecanoylglycerol ⇌ CMP + Phosphatidylglycerophosphate ditetradecanoyl | cytosol | 2.7.8.5 | - | -
Phosphatidylglycerol synthase (n-C14:1) | Glycerol-3-phosphate + CDP-1,2-ditetradec-7-enoylglycerol ⇌ CMP + Phosphatidylglycerophosphate ditetradec-7-enoyl | cytosol | 2.7.8.5 | - | -
Phosphatidylglycerol synthase (n-C18:1) | Glycerol-3-phosphate + CDP-1,2-dioctadec-11-enoylglycerol ⇌ CMP + Phosphatidylglycerophosphate dioctadec-11-enoyl | cytosol | 2.7.8.5 | - | -
palmitoyl-glycerol-3-phosphate O-acyltransferase | Glycerol-3-phosphate + Palmitoyl-CoA → CoA + 1-hexadecanoyl-sn-glycerol 3-phosphate | cytosol | 2.3.1.15 | - | -
palmitoyl-1-acylglycerol-3-phosphate O-acyltransferase | Palmitoyl-CoA + 1-hexadecanoyl-sn-glycerol 3-phosphate → CoA + 1,2-dihexadecanoyl-sn-glycerol 3-phosphate | cytosol | 2.3.1.51 | - | -
isoheptadecanoyl-glycerol-3-phosphate O-acyltransferase | Glycerol-3-phosphate + fa11coa → CoA + 1-isoheptadecanoyl-sn-glycerol 3-phosphate | cytosol | 2.3.1.15 | - | -
isoheptadecanoyl-1-acylglycerol-3-phosphate O-acyltransferase | fa11coa + 1-isoheptadecanoyl-sn-glycerol 3-phosphate → CoA + 1,2-diisoheptadecanoyl-sn-glycerol 3-phosphate | cytosol | 2.3.1.51 | - | -
isoheptadecanoyl-phosphatidate cytidylyltransferase | CTP + 1,2-diisoheptadecanoyl-sn-glycerol 3-phosphate ⇌ PPi + CDP-1,2-diisoheptadecanoylglycerol | cytosol | 2.7.7.41 | - | -
isoheptadecanoyl-CDPdiacylglycerol:sn-glycerol-3-phosphate 3-phosphatidyltransferase | Glycerol-3-phosphate + CDP-1,2-diisoheptadecanoylglycerol → CMP + Diisoheptadecanoylphosphatidylglycerophosphate | cytosol | 2.7.8.5 | - | -
anteisoheptadecanoyl-glycerol-3-phosphate O-acyltransferase | Glycerol-3-phosphate + fa12coa → CoA + 1-anteisoheptadecanoyl-sn-glycerol 3-phosphate | cytosol | 2.3.1.15 | - | -
anteisoheptadecanoyl-1-acylglycerol-3-phosphate O-acyltransferase | fa12coa + 1-anteisoheptadecanoyl-sn-glycerol 3-phosphate → CoA + 1,2-dianteisoheptadecanoyl-sn-glycerol 3-phosphate | cytosol | 2.3.1.51 | - | -
anteisoheptadecanoyl-phosphatidate cytidylyltransferase | CTP + 1,2-dianteisoheptadecanoyl-sn-glycerol 3-phosphate ⇌ PPi + CDP-1,2-dianteisoheptadecanoylglycerol | cytosol | 2.7.7.41 | - | -
anteisoheptadecanoyl-CDPdiacylglycerol:sn-glycerol-3-phosphate 3-phosphatidyltransferase | Glycerol-3-phosphate + CDP-1,2-dianteisoheptadecanoylglycerol → CMP + Dianteisoheptadecanoylphosphatidylglycerophosphate | cytosol | 2.7.8.5 | - | -
isotetradecanoyl-glycerol-3-phosphate O-acyltransferase | Glycerol-3-phosphate + fa1coa → CoA + 1-isotetradecanoyl-sn-glycerol 3-phosphate | cytosol | 2.3.1.15 | - | -
isotetradecanoyl-1-acylglycerol-3-phosphate O-acyltransferase | fa1coa + 1-isotetradecanoyl-sn-glycerol 3-phosphate → CoA + 1,2-diisotetradecanoyl-sn-glycerol 3-phosphate | cytosol | 2.3.1.51 | - | -
isotetradecanoyl-phosphatidate cytidylyltransferase | CTP + 1,2-diisotetradecanoyl-sn-glycerol 3-phosphate ⇌ PPi + CDP-1,2-diisotetradecanoylglycerol | cytosol | 2.7.7.41 | - | -
isotetradecanoyl-CDPdiacylglycerol:sn-glycerol-3-phosphate 3-phosphatidyltransferase | Glycerol-3-phosphate + CDP-1,2-diisotetradecanoylglycerol → CMP + Diisotetradecanoylphosphatidylglycerophosphate | cytosol | 2.7.8.5 | - | -
isopentadecanoyl-glycerol-3-phosphate O-acyltransferase | Glycerol-3-phosphate + fa3coa → CoA + 1-isopentadecanoyl-sn-glycerol 3-phosphate | cytosol | 2.3.1.15 | - | -
isopentadecanoyl-1-acylglycerol-3-phosphate O-acyltransferase | fa3coa + 1-isopentadecanoyl-sn-glycerol 3-phosphate → CoA + 1,2-diisopentadecanoyl-sn-glycerol 3-phosphate | cytosol | 2.3.1.51 | - | -
isopentadecanoyl-phosphatidate cytidylyltransferase | CTP + 1,2-diisopentadecanoyl-sn-glycerol 3-phosphate ⇌ PPi + CDP-1,2-diisopentadecanoylglycerol | cytosol | 2.7.7.41 | - | -
isopentadecanoyl-CDPdiacylglycerol:sn-glycerol-3-phosphate 3-phosphatidyltransferase | Glycerol-3-phosphate + CDP-1,2-diisopentadecanoylglycerol → CMP + Diisopentadecanoylphosphatidylglycerophosphate | cytosol | 2.7.8.5 | - | -
anteisopentadecanoyl-glycerol-3-phosphate O-acyltransferase | Glycerol-3-phosphate + fa4coa → CoA + 1-anteisopentadecanoyl-sn-glycerol 3-phosphate | cytosol | 2.3.1.15 | - | -
anteisopentadecanoyl-1-acylglycerol-3-phosphate O-acyltransferase | fa4coa + 1-anteisopentadecanoyl-sn-glycerol 3-phosphate → CoA + 1,2-dianteisopentadecanoyl-sn-glycerol 3-phosphate | cytosol | 2.3.1.51 | - | -
anteisopentadecanoyl-phosphatidate cytidylyltransferase | CTP + 1,2-dianteisopentadecanoyl-sn-glycerol 3-phosphate ⇌ PPi + CDP-1,2-dianteisopentadecanoylglycerol | cytosol | 2.7.7.41 | - | -
anteisopentadecanoyl-CDPdiacylglycerol:sn-glycerol-3-phosphate 3-phosphatidyltransferase | Glycerol-3-phosphate + CDP-1,2-dianteisopentadecanoylglycerol → CMP + Dianteisopentadecanoylphosphatidylglycerophosphate | cytosol | 2.7.8.5 | - | -
isohexadecanoyl-glycerol-3-phosphate O-acyltransferase | Glycerol-3-phosphate + fa6coa → CoA + 1-isohexadecanoyl-sn-glycerol 3-phosphate | cytosol | 2.3.1.15 | - | -
isohexadecanoyl-1-acylglycerol-3-phosphate O-acyltransferase | fa6coa + 1-isohexadecanoyl-sn-glycerol 3-phosphate → CoA + 1,2-diisohexadecanoyl-sn-glycerol 3-phosphate | cytosol | 2.3.1.51 | - | -
isohexadecanoyl-phosphatidate cytidylyltransferase | CTP + 1,2-diisohexadecanoyl-sn-glycerol 3-phosphate ⇌ PPi + CDP-1,2-diisohexadecanoylglycerol | cytosol | 2.7.7.41 | - | -
isohexadecanoyl-CDPdiacylglycerol:sn-glycerol-3-phosphate 3-phosphatidyltransferase | Glycerol-3-phosphate + CDP-1,2-diisohexadecanoylglycerol → CMP + Diisohexadecanoylphosphatidylglycerophosphate | cytosol | 2.7.8.5 | - | -
stearoyl-1-acylglycerol-3-phosphate O-acyltransferase | strcoa + 1-octadecanoyl-sn-glycerol 3-phosphate → CoA + 1,2-dioctadecanoyl-sn-glycerol 3-phosphate | cytosol | 2.3.1.51 | - | -
myristoyl-1-acylglycerol-3-phosphate O-acyltransferase | Myristoyl-CoA + 1-tetradecanoyl-sn-glycerol 3-phosphate → CoA + 1,2-ditetradecanoyl-sn-glycerol 3-phosphate | cytosol | 2.3.1.51 | - | -
CDP-diacylglycerol synthetase (n-C14:0) | CTP + 1,2-ditetradecanoyl-sn-glycerol 3-phosphate ⇌ PPi + CDP-1,2-ditetradecanoylglycerol | cytosol | 2.7.7.41 | - | -
Lysophospholipase L1 (2-acylglycerophosphotidate, n-C14:1) (periplasm) | H2O + 1-tetradec-7-enoyl-sn-glycerol 3-phosphate → H+ + Glycerol-3-phosphate + tetradecenoate | cytosol | 3.1.1.5 | - | -
CDP-diacylglycerol synthetase (n-C18:1) | CTP + 1,2-dioctadec-11-enoyl-sn-glycerol 3-phosphate ⇌ PPi + CDP-1,2-dioctadec-11-enoylglycerol | cytosol | 2.7.7.41 | - | -
CDP-diacylglycerol synthetase (n-C14:1) | CTP + 1,2-ditetradec-7-enoyl-sn-glycerol 3-phosphate ⇌ PPi + CDP-1,2-ditetradec-7-enoylglycerol | cytosol | 2.7.7.41 | - | -
1-tetradecanoyl-sn-glycerol 3-phosphate O-acyltransferase (n-C12:0) | Dodecanoyl-ACP + 1-dodecanoyl-sn-glycerol 3-phosphate → ACP + 1,2-didodecanoyl-sn-glycerol 3-phosphate | cytosol | 2.3.1.51 | - | -
CDP-diacylglycerol synthetase (n-C12:0) | CTP + 1,2-didodecanoyl-sn-glycerol 3-phosphate ⇌ PPi + CDP-1,2-didodecanoylglycerol | cytosol | 2.7.7.41 | - | -
Lysophospholipase L1 (2-acylglycerophosphotidate, n-C12:0) (periplasm) | H2O + 1-dodecanoyl-sn-glycerol 3-phosphate → H+ + Glycerol-3-phosphate + ddca | cytosol | 3.1.1.5 | - | -
Glycerone phosphate phosphohydrolase (alkaline optimum) | H2O + Glycerone-phosphate → Phosphate + H+ + Glycerone | cytosol | 3.1.3.1 | - | -
Dethiobiotin:sulfur sulfurtransferase | 2 S + Dethiobiotin → BIOT + H2S | cytosol | 2.8.1.6 | - | -
Biotin:apo-[acetyl-CoA:carbondioxide ligase (ADP-forming)] ligase | ATP + H+ + BIOT + Apo-[acetyl-CoA carboxylase] → PPi + AMP + Holo-[acetyl-CoA carboxylase] | cytosol | 6.3.4.15 | - | -
D-Galactose:NAD+ 1-oxidoreductase | NADH + Dulcose → NAD + 3 H+ + Galactose | cytosol | 1.1.1.21 | - | -
aldose-1-epimerase | beta D-Galactose ⇌ Galactose | cytosol | 5.1.3.3 | - | -
D-Galactose:NADP+ 1-oxidoreductase | NADPH + Dulcose → NADP + 3 H+ + Galactose | cytosol | 1.1.1.21 | - | -
sn-Glycero-3-phospho-1-inositol glycerophosphohydrolase | H2O + sn-glycero-3-Phospho-1-inositol → Glycerol-3-phosphate + L-Inositol | cytosol | 3.1.4.44, 3.1.4.46 | - | -
Phenol sulfate sulfohydrolase | H2O + Arylsulfate → Sulfate + H+ + Phenol | cytosol | 3.1.6.1 | - | -
S-(5-deoxy-D-ribos-5-yl)-L-homocysteine homocysteine-lyase | H2O + S-Ribosylhomocysteine → D-Ribose + Homocysteine | cytosol | 4.4.1.21 | - | -
citrate hydro-lyase | Citrate ⇌ Isocitrate | cytosol | 4.2.1.3 | - | -
Lactose 6-phosphate galactohydrolase | H2O + Lactose-6-phosphate → Phosphate + H+ + LACT | cytosol | 3.2.1.23 | - | -
Lactose galactohydrolase | H2O + LACT → D-Glucose + Galactose | cytosol | 3.2.1.108, 3.2.1.23 | - | -
Amylomaltase (maltohexaose) | Maltose + Maltohexaose ⇌ D-Glucose + Maltoheptaose | cytosol | 2.4.1.25 | - | -
Glucokinase | ATP + D-Glucose → ADP + beta-D-Glucose 6-phosphate | cytosol | 2.7.1.2 | - | -
beta-glucosidase (methyl-alpha-D-glucoside) | H2O + alpha-Methyl-D-glucoside ⇌ D-Glucose + Methanol | cytosol | 3.2.1.21 | - | -
beta-glucosidase | H2O + beta-Methylglucoside ⇌ D-Glucose + Methanol | cytosol | 3.2.1.21 | - | -
Protein-L-glutamate-O4-methyl-ester acylhydrolase | H2O + Protein glutamate methyl ester ⇌ H+ + Methanol + Protein glutamate | cytosol | 3.1.1.61 | - | -
S-Adenosyl-L-methionine:protein-L-glutamate O-methyltransferase | S-Adenosyl-L-methionine + Protein glutamate → S-Adenosyl-homocysteine + Protein glutamate methyl ester | cytosol | 2.1.1.80 | - | -
uroporphyrinogen methyltransferase | 2 S-Adenosyl-L-methionine + UroporphyrinogenIII ⇌ 2 S-Adenosyl-homocysteine + 4 H+ + Sirohydrochlorin | cytosol | 2.1.1.107 | - | -
sirohydrochlorin ferrochelatase | Fe2+ + Sirohydrochlorin ⇌ 2 H+ + Siroheme | cytosol | - | - | -
CTP:Sedoheptulose 7-phosphate 1-phosphotransferase | CTP + Sedoheptulose7-phosphate → CDP + Sedoheptulose 1,7-bisphosphate | cytosol | 2.7.1.11 | - | -
ITP:Sedoheptulose 7-phosphate 1-phosphotransferase | ITP + Sedoheptulose7-phosphate → IDP + Sedoheptulose 1,7-bisphosphate | cytosol | 2.7.1.11 | - | -
N-Sulfo-D-glucosamine sulfohydrolase | H2O + N-Sulfo-D-glucosamine → Sulfate + GLUM | cytosol | 3.10.1.1 | - | -
succinyl-CoA:3-hydroxy-3-methylglutarate CoA-transferase | Succinyl-CoA + Meglutol ⇌ Succinate + HMG-CoA | cytosol | 2.8.3.13 | - | -
ATP:streptomycin 3''-adenylyltransferase | ATP + Streptomycin → PPi + 3''-Adenylylstreptomycin | cytosol | 2.7.7.47 | - | -
Pyrimidine-nucleoside:orthophosphate alpha-D-ribosyltransferase | Phosphate + N-D-Ribosylpyrimidine ⇌ Pyrimidine + Ribose 1-phosphate | cytosol | 2.4.2.2 | - | -
Purine nucleoside:orthophosphate ribosyltransferase | Phosphate + H+ + Nebularine ⇌ Purine + Ribose 1-phosphate | cytosol | 2.4.2.1 | - | -
Shikimate:NADP+ 5-oxidoreductase | NADPH + H+ + 5-Dehydroshikimate → NADP + Shikimate | cytosol | 1.1.1.25 | - | -
Lactaldehyde:NAD+ 1-oxidoreductase | NADH + H+ + 2-Oxopropanal → NAD + Lactaldehyde | cytosol | 1.1.1.21 | - | -
Propane-1,2-diol:NAD+ 1-oxidoreductase | NADPH + H+ + Lactaldehyde → NADP + 1,2-Propanediol | cytosol | 1.1.1.21 | - | -
CTP:N-acylneuraminate cytidylyltransferase | CTP + N-Acylneuraminate → PPi + CMP-N-acylneuraminate | cytosol | 2.7.7.43 | - | -
2-Acyl-sn-glycero-3-phosphocholine acylhydrolase | H2O + 3-Lysolecithin → Carboxylic acid + H+ + Glycerophosphocholine | cytosol | 3.1.1.5 | - | -
dTDPglucose 4-epimerase | dTDPglucose ⇌ dTDP-galactose | cytosol | 5.1.3.2 | - | -
Hydrogen selenide:NADP+ oxidoreductase | 4 NADPH + 2 H+ + Selenite → 3 H2O + 4 NADP + Selenide | cytosol | 1.8.1.2 | - | -
Galactosylglycerol galactohydrolase | H2O + Galactosylglycerol → Glycerol + Galactose | cytosol | 3.2.1.23 | - | -
(S,S)-Butane-2,3-diol:NAD+ oxidoreductase | NAD + (S,S)-2,3-Butanediol ⇌ NADH + H+ + (S)-Acetoin | cytosol | 1.1.1.76 | - | -
Digalactosylceramide galactohydrolase | H2O + Digalactosylceramide → Galactose + Cerebroside | cytosol | 3.2.1.22 | - | -